Organism: Amycolatopsis xylanica. Proteins placed by automatic annotation (unreviewed entries).

Sub-pathway: UMP from uracil
Step 1 of 1: uracil phosphoribosyltransferase (EC 2.4.2.9). Genes: upp (SAMN05421504_106426, A0A1H3M0I0)
  UMP + diphosphate = 5-phospho-alpha-D-ribose 1-diphosphate + uracil [RHEA:13017]

Pathway: UMP biosynthesis via salvage pathway (pyrimidine metabolism) in Amycolatopsis xylanica.
